Organism: Hartmannibacter diazotrophicus. Proteins placed by automatic annotation (unreviewed entries).

Member: D-alanine--D-alanine ligase (EC 6.3.2.4). Genes: ddlB (HDIA_2974, A0A2C9DA86)
  2 D-alanine + ATP = D-alanyl-D-alanine + ADP + phosphate + H(+) [RHEA:11224]
Member: UDP-N-acetylmuramate dehydrogenase (EC 1.3.1.98). Genes: murB (HDIA_2975, A0A2C9D8B6)
  UDP-N-acetyl-alpha-D-muramate + NADP(+) = UDP-N-acetyl-3-O-(1-carboxyvinyl)-alpha-D-glucosamine + NADPH + H(+) [RHEA:12248]
Member: glutamate racemase (EC 5.1.1.3). Genes: murI (HDIA_2647, A0A2C9D7S5)
  L-glutamate = D-glutamate [RHEA:12813]
Member: UDP-N-acetylmuramoyl-L-alanine--D-glutamate ligase (EC 6.3.2.9). Genes: murD (HDIA_2979, A0A2C9D8L4)
  UDP-N-acetyl-alpha-D-muramoyl-L-alanine + D-glutamate + ATP = UDP-N-acetyl-alpha-D-muramoyl-L-alanyl-D-glutamate + ADP + phosphate + H(+) [RHEA:16429]
Member: UDP-N-acetylglucosamine 1-carboxyvinyltransferase (EC 2.5.1.7). Genes: murA (HDIA_0799, A0A2C9D265)
  phosphoenolpyruvate + UDP-N-acetyl-alpha-D-glucosamine = UDP-N-acetyl-3-O-(1-carboxyvinyl)-alpha-D-glucosamine + phosphate [RHEA:18681]
Member: UDP-N-acetylmuramate--L-alanine ligase (EC 6.3.2.8). Genes: murC (HDIA_2976, A0A2C9D882)
  UDP-N-acetyl-alpha-D-muramate + L-alanine + ATP = UDP-N-acetyl-alpha-D-muramoyl-L-alanine + ADP + phosphate + H(+) [RHEA:23372]
Member: UDP-N-acetylmuramoyl-L-alanyl-D-glutamate--2,6-diaminopimelate ligase (EC 6.3.2.13); UDP-N-acetylmuramoyl-tripeptide--D-alanyl-D-alanine ligase (EC 6.3.2.10). Genes: murE (HDIA_2981, A0A2C9D873)
  UDP-N-acetyl-alpha-D-muramoyl-L-alanyl-D-glutamate + meso-2,6-diaminopimelate + ATP = UDP-N-acetyl-alpha-D-muramoyl-L-alanyl-gamma-D-glutamyl-meso-2,6-diaminopimelate + ADP + phosphate + H(+) [RHEA:23676]
  D-alanyl-D-alanine + UDP-N-acetyl-alpha-D-muramoyl-L-alanyl-gamma-D-glutamyl-meso-2,6-diaminopimelate + ATP = UDP-N-acetyl-alpha-D-muramoyl-L-alanyl-gamma-D-glutamyl-meso-2,6-diaminopimeloyl-D-alanyl-D-alanine + ADP + phosphate + H(+) [RHEA:28374]
Member: peptidoglycan glycosyltransferase (EC 2.4.99.28). Genes: pbpG_1 (HDIA_0269, A0A2C9D0M9), pbpF_1 (HDIA_1332, A0A2C9D3R9), pbpF_2 (HDIA_2767, A0A2C9D850), mrcA (HDIA_2898, A0A2C9D8D2), pbpG_2 (HDIA_4748, A0A2C9DDQ3)
  [GlcNAc-(1->4)-Mur2Ac(oyl-L-Ala-gamma-D-Glu-L-Lys-D-Ala-D-Ala)](n)-di-trans,octa-cis-undecaprenyl diphosphate + beta-D-GlcNAc-(1->4)-Mur2Ac(oyl-L-Ala-gamma-D-Glu-L-Lys-D-Ala-D-Ala)-di-trans,octa-cis-undecaprenyl diphosphate = [GlcNAc-(1->4)-Mur2Ac(oyl-L-Ala-gamma-D-Glu-L-Lys-D-Ala-D-Ala)](n+1)-di-trans,octa-cis-undecaprenyl diphosphate + di-trans,octa-cis-undecaprenyl diphosphate + H(+) [RHEA:23708]
Member: phospho-N-acetylmuramoyl-pentapeptide-transferase (EC 2.7.8.13). Genes: mraY (HDIA_2980, A0A2C9D9V6)
  UDP-N-acetyl-alpha-D-muramoyl-L-alanyl-gamma-D-glutamyl-meso-2,6-diaminopimeloyl-D-alanyl-D-alanine + di-trans,octa-cis-undecaprenyl phosphate = di-trans,octa-cis-undecaprenyl diphospho-N-acetyl-alpha-D-muramoyl-L-alanyl-D-glutamyl-meso-2,6-diaminopimeloyl-D-alanyl-D-alanine + UMP [RHEA:28386]
Member: undecaprenyldiphospho-muramoylpentapeptide beta-N-acetylglucosaminyltransferase (EC 2.4.1.227). Genes: murG (HDIA_2977, A0A2C9D8Q2)
  di-trans,octa-cis-undecaprenyl diphospho-N-acetyl-alpha-D-muramoyl-L-alanyl-D-glutamyl-meso-2,6-diaminopimeloyl-D-alanyl-D-alanine + UDP-N-acetyl-alpha-D-glucosamine = di-trans,octa-cis-undecaprenyl diphospho-[N-acetyl-alpha-D-glucosaminyl-(1->4)]-N-acetyl-alpha-D-muramoyl-L-alanyl-D-glutamyl-meso-2,6-diaminopimeloyl-D-alanyl-D-alanine + UDP + H(+) [RHEA:31227]
Other members. Genes: murJ_1 (HDIA_0619, A0A2C9D1P0), erfK_1 (HDIA_1061, A0A2C9D2R5), erfK_2 (HDIA_1884, A0A2C9D7B6), ybiS (HDIA_2763, A0A2C9D7J6), HDIA_2597 (A0A2C9D7M4), erfK_3 (HDIA_2862, A0A2C9D824), dacF_1 (HDIA_2380, A0A2C9D851), HDIA_3681 (A0A2C9DA74), HDIA_4628 (A0A2C9DDC6), murJ_2 (HDIA_P0007, A0A2C9DDS1), HDIA_4314 (A0A2C9DE02)

Pathway: peptidoglycan biosynthesis (cell wall biogenesis) in Hartmannibacter diazotrophicus.
